Lipoprotein biosynthesis (diacylglyceryl transfer) in Psychroflexus torquis ATCC 700755

Class: Protein modification. Proteins placed by automatic annotation (unreviewed entries).

Member: phosphatidylglycerol--prolipoprotein diacylglyceryl transferase (EC 2.5.1.145). Genes: lgt (P700755_002960, K4IGL4), lgt (P700755_003192, K4IHK3)
  L-cysteinyl-[prolipoprotein] + a 1,2-diacyl-sn-glycero-3-phospho-(1'-sn-glycerol) = an S-1,2-diacyl-sn-glyceryl-L-cysteinyl-[prolipoprotein] + sn-glycerol 1-phosphate + H(+) [RHEA:56712]
